Oxidative phosphorylation in Phytophthora cactorum

Class: Energy metabolism. Proteins placed by automatic annotation (unreviewed entries).

Member: cytochrome-c oxidase (EC 7.1.1.9). Genes: C3RYR8, cox1 (A0A455L6S4)
  4 Fe(II)-[cytochrome c] + O2 + 8 H(+)(in) = 4 Fe(III)-[cytochrome c] + 2 H2O + 4 H(+)(out) [RHEA:11436]
